MapMan bin: Protein translocation > endoplasmic reticulum > GET post-translational insertion system > component GET3
Species: Durio zibethinus
Database: MapMan bin assignment (PLAZA 5.0)
Identifier: 23.3.2.1
Parent bin: Protein translocation > endoplasmic reticulum > GET post-translational insertion system

Genes assigned to this bin (2):
- Duzib133G1260
- Duzib138G0997
